Riboflavin metabolism in Winogradskyella sp. PG-2
Subsystem of KBase model GCF_000828715.1, a genome-scale metabolic model of Winogradskyella sp. PG-2. It holds 9 reactions and 5 genes.
The model file names no subsystems; reactions are grouped by the subsystem or pathway that their identifiers have in BiGG, VMH, KEGG or MetaCyc, so a group may be only a fragment of its pathway.

1. D-ribulose 5-phosphate formate-lyase (L-3,4-dihydroxybutan-2-one 4-phosphate-forming) (rxn05040_c0), EC 4.1.99.12
   D-Ribulose5-phosphate => Formate + H+ + 3-4-dihydroxy-2-butanone4-phosphate  (cytosol)
   Genes: WPG_RS13345

2. 5-amino-6-(D-ribitylamino)uracil butanedionetransferase (rxn03080_c0), EC 2.5.1.78
   4--1-D-Ribitylamino-5-aminouracil + 3-4-dihydroxy-2-butanone4-phosphate <=> 2 H2O + Phosphate + H+ + 6-7-Dimethyl-8--1-D-ribityllumazine  (cytosol)
   Genes: WPG_RS00665

3. 6,7-Dimethyl-8-(1-D-ribityl)lumazine:6,7-dimethyl-8-(1-D-ribityl)lumazine 2,3-butanediyltransferase (rxn00048_c0), EC 2.5.1.9
   H+ + 2 6-7-Dimethyl-8--1-D-ribityllumazine => Riboflavin + 4--1-D-Ribitylamino-5-aminouracil  (cytosol)
   Genes: WPG_RS06070

4. ATP:riboflavin 5'-phosphotransferase (rxn00392_c0), EC 2.7.1.26
   ATP + Riboflavin <=> ADP + FMN + H+  (cytosol)
   Genes: WPG_RS05200

5. ATP:FMN adenylyltransferase (rxn00122_c0), EC 2.7.7.2
   ATP + FMN => PPi + FAD  (cytosol)
   Genes: WPG_RS05200

6. GTP 7,8-8,9-dihydrolase (diphosphate-forming) (rxn00300_c0), EC 3.5.4.25
   3 H2O + GTP => PPi + Formate + 3 H+ + 2,5-Diamino-6-(5'-phosphoribosylamino)-4-pyrimidineone  (cytosol)
   Genes: WPG_RS13345

7. 2,5-Diamino-6-hydroxy-4-(5-phosphoribosylamino)-pyrimidine 2-aminohydrolase (rxn02475_c0), EC 3.5.4.26
   H2O + H+ + 2,5-Diamino-6-(5'-phosphoribosylamino)-4-pyrimidineone => NH3 + 5-Amino-6--5-phosphoribosylaminouracil  (cytosol)
   Genes: WPG_RS17095

8. 5-amino-6-(5-phosphoribitylamino)uracil:NADP+ 1'-oxidoreductase (rxn02474_c0), EC 1.1.1.193
   NADP + 5-Amino-6--5-phosphoribitylaminouracil <=> NADPH + H+ + 5-Amino-6--5-phosphoribosylaminouracil  (cytosol)
   Genes: WPG_RS17095

9. pyrimidine phosphatase (rxn05039_c0), EC 3.1.3.-, 3.1.3.104
   H2O + 5-Amino-6--5-phosphoribitylaminouracil => Phosphate + 4--1-D-Ribitylamino-5-aminouracil  (cytosol)